Organism: Vaccinium macrocarpon
Source: MapMan bin assignment (PLAZA 5.0)

Subgroup 1 (7):
vmacro16983, vmacro08105, vmacro02731, vmacro18782, vmacro14414, vmacro15496, vmacro03525

Subgroup 2 (2):
vmacro09828, vmacro17102

Subgroup 3 (3):
vmacro00409, vmacro08999, vmacro21078

MapMan bin: Protein homeostasis > protein quality control > Hsp60 chaperone system
Identifier: 19.1.7
Parent bin: Protein homeostasis > protein quality control
Child terms with annotated genes: Protein homeostasis > protein quality control > Hsp60 chaperone system > chaperone (Hsp60) (7); Protein homeostasis > protein quality control > Hsp60 chaperone system > Hsp60-co-chaperone (Hsp20) (2); Protein homeostasis > protein quality control > Hsp60 chaperone system > Hsp60-co-chaperone (Hsp10) (3)
